L-serine biosynthesis in Arthrobacter oryzae

Class: Amino-acid biosynthesis. Proteins placed by automatic annotation (unreviewed entries).

Sub-pathway: L-serine from 3-phospho-D-glycerate
Step 1 of 3: phosphoglycerate dehydrogenase (EC 1.1.1.95); 2-oxoglutarate reductase (EC 1.1.1.399). Genes: D7003_03220 (A0A3N0C683)
  (2R)-3-phosphoglycerate + NAD(+) = 3-phosphooxypyruvate + NADH + H(+) [RHEA:12641]
  (R)-2-hydroxyglutarate + NAD(+) = 2-oxoglutarate + NADH + H(+) [RHEA:49612]
Step 2 of 3: phosphoserine transaminase (EC 2.6.1.52). Genes: D7003_11195 (A0A3N0BX99)
  O-phospho-L-serine + 2-oxoglutarate = 3-phosphooxypyruvate + L-glutamate [RHEA:14329]
  4-(phosphooxy)-L-threonine + 2-oxoglutarate = (R)-3-hydroxy-2-oxo-4-phosphooxybutanoate + L-glutamate [RHEA:16573]
Step 3 of 3: phosphoserine phosphatase (EC 3.1.3.3). Genes: serB (D7003_00140, A0A3N0CK71)
  O-phospho-L-serine + H2O = L-serine + phosphate [RHEA:21208]
  O-phospho-D-serine + H2O = D-serine + phosphate [RHEA:24873]
